MapMan bin: Solute transport > channels > mechanosensitive cation channel (MCA)
Species: Hordeum vulgare
Database: MapMan bin assignment (PLAZA 5.0)
Identifier: 24.3.6
Parent bin: Solute transport > channels

Genes assigned to this bin (1):
- Horvu_MOREX_4H01G418000
